Exchange and demand reactions in Caldanaerobius polysaccharolyticus DSM 13641
Subsystem of EMBL GEMs Caldanaerobius polysaccharolyticus DSM 13641, a genome-scale metabolic model of Caldanaerobius polysaccharolyticus DSM 13641. It holds 173 reactions.

Boundary reactions, extracellular space, both ways: D-Glucose; H2O; H+; 2 Hydroxymethyl phenol; L-Leucine; 3-Methylbutanoic acid; L-alanine-D-glutamate-meso-2,6-diaminoheptanedioate; 4-Aminobenzoate; L-Alanine; Chloride; L-alanine-D-glutamate-meso-2,6-diaminoheptanedioate-D-alanine; 5-Dehydro-D-gluconate; 5-Methylthio-D-ribose; Dextrin; L-Arabinose; L Arabinitol; 4-Aminobutanoate; Acetaldehyde; Acetate; Phosphate; Riboflavin; Inosine; Ammonium; Adenine; D-Alanyl-D-alanine; D-Alanine; L-Threonine; L-Arginine; Allantoin; Cys-Gly; Maltose; N-Acetyl-D-glucosamine(anhydrous)N-Acetylmuramic acid; D Arabinose; Fe3+; Arbutin; L-Lysine; L-Aspartate; L-Phenylalanine; Arsenite; Arsenate; Potassium; L-Proline; Beta-Alanine; Cellobiose; Methanol; Alpha Methyl D glucoside; Beta Methylglucoside; R R 2 3 Butanediol; Butanol; Butanesulfonate; Butyrate (n-C4:0); Benzoate; Calcium; 1,5-Diaminopentane; Magnesium; Mn2+; Co2+; Zinc; Succinate; Formate; CO2; Carbon monoxide; Cytosine; Cu2+; Cu+; O2; L-Glutamate; Deoxyadenosine; Decanoate (n-C10:0); D-Lactate; Deoxyribose; D-Serine; DTMP; Hexadecanoate (n-C16:0); Ethanolamine; Ethanesulfonate; Ethanol; H2; Fe2+; Enterochelin; Fe-enterobactin; L-Fucose; Fumarate; Sn-Glycero-3-phosphoethanolamine; D-Galactose; Galactitol; D-Glucosamine; D-Gluconate; D Gluconate; D-Glucuronate; Beta-1,3/1,4-glucan (Barley, n=6, Glc beta1->3,4 Glc); Beta-1,3/1,4-glucan (Barley, n=4, Glc beta1->3,4 Glc); Glycerol 3-phosphate; Glycolate; Glycerol; Guanosine; Guanine; Hydrogen sulfide; L-Histidine; 4-Hydroxyphenylacetate; Hydroquinone; Hypoxanthine; Isobutyrate; Indole 3 acetaldehyde; L-Idonate; L-Isoleucine; Isethionic acid; Alpha L Arabinan; Lactose; L-Lactate; Laminaribiose; D-Malate; Maltoheptaose; D-Mannose 1-phosphate; Mannotetraose; Two linked disacharide pentapeptide murein units (uncrosslinked, middle of chain); Two disacharide linked murein units, pentapeptide crosslinked tetrapeptide (A2pm->D-ala) (middle of chain); Two disacharide linked murein units, pentapeptide corsslinked tripeptide (A2pm->A2pm) (middle of chain); Three linked disacharide pentapeptide murein units (uncrosslinked, middle of chain); Three disacharide linked murein units (pentapeptide crosslinked tetrapeptide (A2pm->D-ala) tetrapeptide corsslinked tetrapeptide (A2pm->D-ala)) (middle of chain); Two disacharide linked murein units, tetrapeptide corsslinked tetrapeptide (A2pm->D-ala) (middle of chain); Three disacharide linked murein units (tetrapeptide crosslinked tetrapeptide (A2pm->D-ala) & tetrapeptide corsslinked tetrapeptide (A2pm->D-ala)) (middle of chain); Two linked disacharide pentapeptide and tetrapeptide murein units (uncrosslinked, middle of chain); Two linked disacharide tetrapeptide murein units (uncrosslinked, middle of chain); Two linked disacharide tetrapeptide and tripeptide murein units (uncrosslinked, middle of chain); Two linked disacharide pentapeptide and tripeptide murein units (uncrosslinked, middle of chain); L-Methionine; Molybdate; Undecaprenyl-diphospho-N-acetylmuramoyl-(N-acetylglucosamine)-L-ala-D-glu-meso-2,6-diaminopimeloyl-D-ala-D-ala; Undecaprenyl diphosphate; Methanesulfonate; Nitrous oxide; Nicotinate; Nitrite; Nitrate; Nitric oxide; Undecaprenyl diphosphate galactose-rhamnose-mannose-abequose-acetyl; Octanoate (n-C8:0); Phenylacetic acid; Propionate (n-C3:0); Pyridoxine; Pyruvate; Quinate; Sulfate; L-Tryptophan; L-Tyrosine; L-Valine; Raffinose; Spermidine; Urea.
Boundary reactions, extracellular space, both ways: D-Ribose; L-Rhamnose; Salicin; D-Sorbitol; Sulfur; Sulfoacetate; L-tartrate; Toluene; Tetradecenoate (n-C14:1); Undecaprenyl phosphate; Uracil; Xanthine; Xylan (12 backbone units, 3 glcur side chain); Xylan (4 backbone units, 1 glcur side chain); Xylan (8 backbone units, 2 glcur side chain); Xylotriose; D-Xylose; Xylobiose; L-Xylulose.
Boundary reactions, cytosol, leaves the system: 4-Hydroxy-benzyl alcohol; Bis-molybdopterin guanine dinucleotide; (2R,4S)-2-methyl-2,3,3,4-tetrahydroxytetrahydrofuran; Siroheme.